EMBL GEMs Nonlabens spongiae JCM 13191: Transport
Organism: Nonlabens spongiae JCM 13191
43 reactions and 26 genes.
The model file names no subsystems; reactions are grouped by the subsystem or pathway that their identifiers have in BiGG, VMH, KEGG or MetaCyc, so a group may be only a fragment of its pathway.

reaction | equation | compartment | EC | gene rule | PMID
3  AMP transport inout via proton symport | 3'-AMP [extracellular space] + H+ [extracellular space] ⇌ H+ [cytosol] + 3'-AMP [cytosol] | several | - | - | -
L-arabinose transport via proton symport | L-Arabinose [extracellular space] + H+ [extracellular space] ⇌ L-Arabinose [cytosol] + H+ [cytosol] | several | - | WP_085765399.1 or WP_085765402.1 | -
L aspartate reversible transport via proton symport | L-Aspartate [extracellular space] + H+ [extracellular space] ⇌ L-Aspartate [cytosol] + H+ [cytosol] | several | - | WP_085767725.1 | -
Cadmium transport out via ABC system | ATP [cytosol] + Cadmium [cytosol] + H2O [cytosol] → ADP [cytosol] + H+ [cytosol] + Phosphate [cytosol] + Cadmium [extracellular space] | several | 3.6.3.46 | WP_085766005.1 | -
Cadminum transport out via antiport | Cadmium [cytosol] + H+ [extracellular space] + Potassium [extracellular space] → H+ [cytosol] + Potassium [cytosol] + Cadmium [extracellular space] | several | - | WP_085766505.1 | -
Citrate transport in via Ni complex | Citrate [extracellular space] + H+ [extracellular space] + Nickel [extracellular space] → Citrate [cytosol] + H+ [cytosol] + Nickel [cytosol] | several | - | - | -
Cobalt (Co+2) transport via diffusion (extracellular to cytoplasm) | Co2+ [cytosol] ⇌ Co2+ [extracellular space] | several | - | WP_085767852.1 | -
Copper export via ATPase | ATP [cytosol] + Cu2+ [cytosol] + H2O [cytosol] → ADP [cytosol] + H+ [cytosol] + Phosphate [cytosol] + Cu2+ [extracellular space] | several | 3.6.3.4 | WP_085767716.1 or WP_085767767.1 | -
Cys Gly transport in via symport | Cys-Gly [extracellular space] + H+ [extracellular space] → Cys-Gly [cytosol] + H+ [cytosol] | several | - | - | -
D-alanine transport via proton symport | D-Alanine [extracellular space] + H+ [extracellular space] ⇌ D-Alanine [cytosol] + H+ [cytosol] | several | - | WP_085767990.1 | -
Dodecanoate transport via proton symport | Dodecanoate (n-C12:0) [periplasm] + H+ [periplasm] → Dodecanoate (n-C12:0) [cytosol] + H+ [cytosol] | several | - | WP_085765338.1 | -
D-serine transport via proton symport | H+ [extracellular space] + D-Serine [extracellular space] ⇌ H+ [cytosol] + D-Serine [cytosol] | several | - | WP_085767990.1 | -
Iron (II) transport via ABC system | ATP [cytosol] + H2O [cytosol] + Fe2+ [extracellular space] → ADP [cytosol] + Fe2+ [cytosol] + H+ [cytosol] + Phosphate [cytosol] | several | - | WP_085767535.1 or WP_085767647.1 | -
Iron  III  dicitrate transport via ABC system | ATP [cytosol] + H2O [cytosol] + 2 Citrate [extracellular space] + Fe3+ [extracellular space] → ADP [cytosol] + 2 Citrate [cytosol] + Fe3+ [cytosol] + H+ [cytosol] + Phosphate [cytosol] | several | - | WP_085767739.1 | -
D-fructose transport in via proton symport (periplasm) | D-Fructose [periplasm] + H+ [periplasm] → D-Fructose [cytosol] + H+ [cytosol] | several | - | WP_085765399.1 | -
D galactose transport in via proton symport | D-Galactose [extracellular space] + H+ [extracellular space] → D-Galactose [cytosol] + H+ [cytosol] | several | - | WP_085765399.1 or WP_085766850.1 | -
Galactitol transport via PEP:Pyr PTS | Phosphoenolpyruvate [cytosol] + Galactitol [extracellular space] → Galactitol 1-phosphate [cytosol] + Pyruvate [cytosol] | several | - | - | -
Glucan transport via ATP transporter | ATP [cytosol] + H2O [cytosol] + Beta-1,3/1,4-glucan (Barley, n=6, Glc beta1->3,4 Glc) [extracellular space] → ADP [cytosol] + H+ [cytosol] + Phosphate [cytosol] + Beta-1,3/1,4-glucan (Barley, n=6, Glc beta1->3,4 Glc) [cytosol] | several | - | - | -
Glucan transport via ATP transporter | ATP [cytosol] + H2O [cytosol] + Beta-1,3/1,4-glucan (Barley, n=4, Glc beta1->3,4 Glc) [extracellular space] → ADP [cytosol] + H+ [cytosol] + Phosphate [cytosol] + Beta-1,3/1,4-glucan (Barley, n=4, Glc beta1->3,4 Glc) [cytosol] | several | - | - | -
L glutamate transport via proton symport  reversible | L-Glutamate [extracellular space] + H+ [extracellular space] ⇌ L-Glutamate [cytosol] + H+ [cytosol] | several | - | WP_085765506.1 or WP_085767725.1 | -
Na+/glutamate symport | L-Glutamate [extracellular space] + Sodium [extracellular space] → L-Glutamate [cytosol] + Sodium [cytosol] | several | - | WP_085765506.1 | -
Glycogen transport in | Glycogen [extracellular space] → Glycogen [cytosol] | several | - | - | -
Hexadecanoate transport via proton symport | H+ [periplasm] + Hexadecanoate (n-C16:0) [periplasm] → H+ [cytosol] + Hexadecanoate (n-C16:0) [cytosol] | several | - | WP_085768280.1 | -
Ydroxyphenylacetate transport in via proton symporter | H+ [extracellular space] + 4-Hydroxyphenylacetate [extracellular space] ⇌ H+ [cytosol] + 4-Hydroxyphenylacetate [cytosol] | several | - | - | -
Inositol transport in via proton symport | H+ [extracellular space] + Myo-Inositol [extracellular space] ⇌ H+ [cytosol] + Myo-Inositol [cytosol] | several | - | WP_085765399.1 | -
Potassium transport via uniport (facilitated diffusion) | Potassium [extracellular space] → Potassium [cytosol] | several | - | WP_085766616.1 | -
L lysine transport out via proton antiport reversible | L-Lysine [cytosol] + H+ [extracellular space] → H+ [cytosol] + L-Lysine [extracellular space] | several | - | WP_085765449.1 | -
Malate HNa lactate antiporter | L-Lactate [cytosol] + Sodium [cytosol] + 2 H+ [extracellular space] + L-Malate [extracellular space] → 2 H+ [cytosol] + L-Malate [cytosol] + L-Lactate [extracellular space] + Sodium [extracellular space] | several | - | WP_085766465.1 | -
MALTHPabc | ATP [cytosol] + H2O [cytosol] + Maltoheptaose [extracellular space] → ADP [cytosol] + H+ [cytosol] + Maltoheptaose [cytosol] + Phosphate [cytosol] | several | - | - | -
Maltohexaose transport via ABC system | ATP [cytosol] + H2O [cytosol] + Maltohexaose [extracellular space] → ADP [cytosol] + H+ [cytosol] + Maltohexaose [cytosol] + Phosphate [cytosol] | several | - | - | -
Magnesium transport in/out via permease (no H+) | Magnesium [extracellular space] → Magnesium [cytosol] | several | - | WP_085767852.1 or WP_085767877.1 | -
Manganese transport via ABC system | ATP [cytosol] + H2O [cytosol] + Mn2+ [extracellular space] → ADP [cytosol] + H+ [cytosol] + Mn2+ [cytosol] + Phosphate [cytosol] | several | 3.6.3.35 | WP_085766926.1 and WP_085766927.1 and WP_085766928.1 and WP_085766929.1 | -
O-antigen unit (O5) translocase | H+ [periplasm] + Undecaprenyl diphosphate galactose-rhamnose-mannose-abequose-acetyl [cytosol] → H+ [cytosol] + Undecaprenyl diphosphate galactose-rhamnose-mannose-abequose-acetyl [periplasm] | several | - | - | -
O-antigen unit (O5) translocase | Undecaprenyl diphosphate galactose-rhamnose-mannose-abequose-acetyl [periplasm] → Undecaprenyl diphosphate galactose-rhamnose-mannose-abequose-acetyl [extracellular space] | several | - | - | -
Octadecanoate transport via proton symport | H+ [periplasm] + Octadecanoate (n-C18:0) [periplasm] → H+ [cytosol] + Octadecanoate (n-C18:0) [cytosol] | several | - | - | -
Octadecenoate transport via proton symport | H+ [periplasm] + Octadecenoate (n-C18:1) [periplasm] → H+ [cytosol] + Octadecenoate (n-C18:1) [cytosol] | several | - | - | -
Inorganic diphosphatase (sodium translocation) | H2O [cytosol] + Sodium [cytosol] + Diphosphate [cytosol] → H+ [cytosol] + 2 Phosphate [cytosol] + Sodium [extracellular space] | several | - | WP_085767900.1 | -
Sulfate transport in via proton symport | H+ [extracellular space] + Sulfate [extracellular space] → H+ [cytosol] + Sulfate [cytosol] | several | - | WP_085766162.1 | -
Spermidine transport via ABC system | ATP [cytosol] + H2O [cytosol] + Spermidine [extracellular space] → ADP [cytosol] + H+ [cytosol] + Phosphate [cytosol] + Spermidine [cytosol] | several | 3.6.3.31 | - | -
Sulfur diffusion | Sulfur [extracellular space] ⇌ Sulfur [cytosol] | several | - | none (spontaneous) | -
L threonine reversible transport via proton symport | H+ [extracellular space] + L-Threonine [extracellular space] ⇌ H+ [cytosol] + L-Threonine [cytosol] | several | - | - | -
Tetradecanoate transport via proton symport | H+ [periplasm] + Tetradecanoate (n-C14:0) [periplasm] → H+ [cytosol] + Tetradecanoate (n-C14:0) [cytosol] | several | - | WP_085765338.1 | -
Zinc transport out via antiport | Zinc [cytosol] + H+ [extracellular space] + Potassium [extracellular space] → H+ [cytosol] + Potassium [cytosol] + Zinc [extracellular space] | several | - | WP_085766505.1 | -